Non-phosphorylated Entner-Doudoroff pathway in Xiamenia xianingshaonis zg-886

Genome GCF_017945865.1 (Actinomycetota); 2 of 11 orthologous groups present.

- Gdh, Glucose 1-dehydrogenase (COG1063; EC 1.1.1.47): J7S26_RS07465 (WP_166339398.1, 340 aa)
  (1) D-glucose + NADP(+) = D-glucono-1,5-lactone + NADPH + H(+). (2) D-glucose + NAD(+) = D-glucono-1,5-lactone + NADH + H(+)
- Gad, Gluconate dehydratase (COG4948; EC 4.2.1.39): J7S26_RS00190 (WP_166339032.1, 971 aa)
  D-gluconate = 2-dehydro-3-deoxy-D-gluconate + H2O
Not found in this genome: Gld (COG2303), Gnl (COG3386), GntK (COG3265), GntF (COG1070), CutA (COG1529), CutB (COG1319), CutC (COG2080), GckA (COG2379), GarK (COG1929)
